Molybdopterin biosynthesis in Acinetobacter guerrae

Class: Cofactor biosynthesis. Proteins placed by automatic annotation (unreviewed entries).

Member: molybdopterin synthase (EC 2.8.1.12). Genes: D7V21_03435 (A0A3A8EZ62)
  2 [molybdopterin-synthase sulfur-carrier protein]-C-terminal-Gly-aminoethanethioate + cyclic pyranopterin phosphate + H2O = molybdopterin + 2 [molybdopterin-synthase sulfur-carrier protein]-C-terminal Gly-Gly + 2 H(+) [RHEA:26333]
Member: molybdopterin molybdotransferase (EC 2.10.1.1). Genes: D7V21_03425 (A0A3A8EKD8)
  adenylyl-molybdopterin + molybdate = Mo-molybdopterin + AMP + H(+) [RHEA:35047]
Member: GTP 3',8-cyclase (EC 4.1.99.22). Genes: moaA (D7V21_03445, A0A3A8EPE4)
  GTP + AH2 + S-adenosyl-L-methionine = (8S)-3',8-cyclo-7,8-dihydroguanosine 5'-triphosphate + 5'-deoxyadenosine + L-methionine + A + H(+) [RHEA:49576]
Other members. Genes: D7V21_03430 (A0A3A8F3R8)
